Complex: Predicted complex ARPP19-GSKIP-IER5L
Organism: Homo sapiens
Complex Portal accession: CPX-22736

Components:
- ARPP19 (cAMP-regulated phosphoprotein 19, UniProt P56211)
- IER5L (Immediate early response gene 5-like protein, UniProt Q5T953)
- GSKIP (GSK3B-interacting protein, UniProt Q9P0R6)

hu.MAP: huMAP3_14060.1
Evidence: machine learning method evidence used in automatic assertion (ECO:0008004)